1-deoxy-D-xylulose 5-phosphate biosynthesis in Streptomyces lavendulae subsp. lavendulae

Class: Metabolic intermediate biosynthesis. Proteins placed by automatic annotation (unreviewed entries).

Sub-pathway: 1-deoxy-D-xylulose 5-phosphate from D-glyceraldehyde 3-phosphate and pyruvate
Step 1 of 1: 1-deoxy-D-xylulose-5-phosphate synthase (EC 2.2.1.7). Genes: dxs (SLAV_09985, A0A2K8PE31)
  D-glyceraldehyde 3-phosphate + pyruvate + H(+) = 1-deoxy-D-xylulose 5-phosphate + CO2 [RHEA:12605]
